Organism: Miscanthus sinensis
Source: MapMan bin assignment (PLAZA 5.0)

Genes assigned to this bin (3):
- Misin03G298600
- Misin04G356000
- Misin03G298400

MapMan bin: Protein biosynthesis > organelle machinery > mitochondrial ribosome > mitochondrial ribosome-associated proteins > regulatory protein (PNM1)
Identifier: 17.7.1.3.1
Parent bin: Protein biosynthesis > organelle machinery > mitochondrial ribosome > mitochondrial ribosome-associated proteins
